Fe-Mo cofactor biosynthesis in Holdemanella biformis DSM 3989

Class: Cofactor biosynthesis. Proteins placed by automatic annotation (unreviewed entries).

Other members. Genes: EUBIFOR_00919 (B7C9Q9)
